Organism: Mus musculus
Source: TargetScanHuman 8.0
Method: default predictions from seed matches in 3' UTRs; a lower score predicts stronger repression; sites lie in this species' sequence aligned to the human 3' UTR, and genes are matched by the human symbol

Cumulative weighted context++ score -0.4 or lower (9):
- Abcb9 (ATP-binding cassette, sub-family B member 9)
- Cyb561d1 (cytochrome b-561 domain containing 1)
- Gdi1 (GDP dissociation inhibitor 1)
- Hilpda (hypoxia inducible lipid droplet associated)
- Myb (Myb proto-oncogene, transcription factor)
- Nkx2-4 (NK2 homeobox 4)
- RP6-24A23.6
- Shisa4 (shisa family member 4)
- Tada1 (transcriptional adaptor 1)

Score from -0.4 to -0.2 (26):
Adipor2, Arfgap1, Atl2, Chchd7, Dcaf6, DYNLT1, Dyrk1a, Elovl1, Fam47e, Fbxo21, Foxd3, Gabrg2, Gripap1, Kcnip1, Klhl12, Mbd6, Mtch2, Ncs1, Nr2f2, Pik3ap1, Prkar1a, Ptp4a1, Sgms1, Stx5a, Tamalin,
Tspyl5

Score weaker than -0.2, or not scored (204):
Map3k12, Psen1, Trim66, Kcnn3, Plxnb1, Pde7a, Drc5, Tent4b, Cc2d1b, Cep128, Apc, Nefm, ZNF189, Ahsa2, Glis3, Itsn1, Sim1, Celsr3, Vcp, Trim44, Bcl9l, Togaram1, Pa2g4, Ghsr, Klhl3,
Wdr5b, Rasgef1a, Fto, Pik3r1, Ephb2, Dnajc18, Styxl1, Psmd11, Pcdh1, Prkca, Vps53, Kpnb1, Aebp2, Usp49, Foxp1, Vsig10, Pkp4, Plrg1, Larp4b, Rock1, Steap3, Acvr1c, Fgfr3, Nxph3, Fzd4,
Cyria, Pdia6, Cacna1g, Rab11b, Cisd3, Peg10, Tmcc1, Gsk3b, Capn6, Ndc1, Prrt2, Trps1, Ust, Tmem106b, Il1rapl1, Glg1, Parva, Tango2, Nptx1, Pfn2, Fign, Muc19, Scn3b, Pals2, Irf2bp2,
KIAA0087, Hif1a, Pabpc1l2a, Fdxr, Caprin2, Fzd1, Cntrob, Csnk1a1, Chd2, Mga, Notch3, Mcc, Ndor1, Ptbp2, Tet3, Nup98, Nfatc3, Phb2, Hmga2, Wnt2b, Tmem134, Plxnc1, Dact3, Zdhhc3, Gtf3c2,
Spred3, Rab9, Ube2e3, Mmp14, Rpp25, BTN3A2, Rnf207, Pdha1, Nova2, Marchf6, Eda, Stat1, Etf1, Mbtd1, Acbd3, C17orf82, Uqcrq, Gid4, Zbtb20, Ppp2cb, Rsph10b, Egr2, Zbtb4, Ubfd1, Cbx8,
Pafah1b1, Zfp322a, Kpna6, Pura, Tenm4, H1f0, Rc3h1, Rab11a, KIAA1549L, Gab1, Ubr1, Zfp865, Tomm22, Erp44, Prps1, Retreg3, Srgap3, Lhfpl3, Rad23b, Sec31b, Foxo4, Tesk2, Lmo4, Zeb1, Atp8a2,
Smarcd1, Fbxw11, B3gnt4, Ccng2, Sv2b, Grhl2, Chmp2b, Nr1d2, Adam19, Fndc5, Bsn, Col4a4, Sema6d, Ncoa1, Rnaseh2c, Clcn6, Nfasc, Mmp16, Cpd, Mgat5, Ggnbp2, Pappa, Ddb2, Dst, Sephs1,
Srcin1, Nalcn, Basp1, Map3k3, Tcf23, Cdk13, Pabpc1l2b, Prickle2, Ipo9, POM121C, Hnrnpu, Rragd, Rsf1, Cmip, Pax5, Pi4k2a, Rarg, Ankrd52, Rsbn1l, Gsto2, Zbtb10, Eif4e, C16orf87, Zbtb7c, Kdm2a,
Abi2, Bdh1, Ccdc177, Prpf38b

microRNA family: miR-150-5p (seed CUCCCAA)
Members: mmu-miR-150-5p UCUCCCAACCCUUGUACCAGUG; mmu-miR-5127 UCUCCCAACCCUUUUCCCA
